Organism: Mus musculus (translated from human by orthology)

Regulation collected from pathway and interaction resources:
- Jun (Transcription factor Jun) activates [this gene product] [BioGRID, CancerCellMap, Cui2007, DIP, HINT, HPRD, InnateDB, IntAct, KEGG, Lit-BM-17, Macrophage, NetPath, SPIKE, Wang; PMID 11053448, 15718494, 16008525, 17440114, 18848838, 22719067, 22940826, 34671206, 7816143, 10779323, 9732876, 18172215, 10488148, 11090181, 15319445, 15994313, 16714286, 16928824, 18619508, 18641343, 20102225, 20195357, 21199371, 21675959, 23602568, 24029232, 25132599, 26496610, 31182485, 33961781, 8380166, 8440710, 8617242, 8816797, 8816798, 9160889, 9510247, 9872330, 15867431, 16055710, 1631061, 16511568, 9346889, 18535250, 20511396, 20936779, 23661758, 31515488, 11431474, 20410304, 20498278, 25609649, 26186194, 8397339]
- Mapk1 (Mitogen-activated protein kinase 1) activates [this gene product] [ACSN, Cui2007, ELM, HPRD, HPRD-phos, KEGG, KEGG-MEDICUS, Kinexus, NCI-PID, PhosphoNetworks, PhosphoPoint, PhosphoSite, SIGNOR, TCRcuration, Wang, dbPTM, iPTMnet, phosphoELM; PMID 11274345, 12697810, 12738796, 15187187, 15547943, 16393692, 17052211, 17255949, 17439715, 18039929, 18775330, 19541618, 19565474, 20506250, 8226933, 8388392, 8545107, 9604935, 12134156, 21098038, 12972619, 18452278, 20068231, 7816602, 8248197, 16055710, 15084594, 17722974, 23109003, 7588633]
- Mapk3 (Mitogen-activated protein kinase 3) activates [this gene product] [ACSN, BEL-Large-Corpus, ELM, HPRD, KEGG-MEDICUS, Kinexus, NCI-PID, PhosphoNetworks, PhosphoSite, SIGNOR, TCRcuration, Wang, dbPTM, iPTMnet, phosphoELM; PMID 11274345, 12697810, 12738796, 15187187, 15547943, 16393692, 17052211, 17255949, 17439715, 18039929, 18775330, 19541618, 19565474, 20506250, 8226933, 8388392, 8545107, 9604935, 12134156, 21098038, 12972619, 7816602, 16055710, 17018293, 26725323, 15084594, 17722974, 23109003, 7588633]
- Mapk4 (Mitogen-activated protein kinase 4) acts on [this gene product] [ACSN, HPRD, PhosphoSite, phosphoELM; PMID 11274345, 12697810, 12738796, 15187187, 15547943, 16393692, 17052211, 17255949, 17439715, 18039929, 19541618, 19565474, 20506250, 8545107]
- Mapk6 (Mitogen-activated protein kinase 6) acts on [this gene product] [ACSN, HPRD, PhosphoSite, phosphoELM; PMID 11274345, 12697810, 12738796, 15187187, 15547943, 16393692, 17052211, 17255949, 17439715, 18039929, 19541618, 19565474, 20506250, 8545107]
- Rps6ka1 activates [this gene product] [ACSN, HPRD, HPRD-phos, PhosphoPoint, PhosphoSite, SIGNOR, SignaLink3, iPTMnet, phosphoELM; PMID 15187187, 15239952, 16286006, 16393692, 21233202, 1545828, 18452278, 20068231, 8248197, 9920881, 16055710, 18988627, 23331499, 7601337]
- Rps6ka3 (Ribosomal protein S6 kinase alpha-3) activates [this gene product] [ACSN, Cui2007, HPRD, Kinexus, NetworKIN, PhosphoNetworks, PhosphoPoint, PhosphoSite, REACH, Wang, phosphoELM; PMID 15187187, 15239952, 16286006, 16393692, 21233202, 12134156, 1545828, 15719069, 17570479, 8248197, 9920881, 23936765]
- Rps6ka4 (Ribosomal protein S6 kinase alpha-4) activates [this gene product] [ACSN, HPRD, PhosphoPoint, PhosphoSite, SIGNOR, SPIKE, SignaLink3, iPTMnet, phosphoELM; PMID 15187187, 15239952, 16286006, 16393692, 21233202, 9792677, 16055710, 22187936, 8248197, 23331499]
- Rps6ka2 (Ribosomal protein S6 kinase alpha-2) acts on [this gene product] [ACSN, HPRD, PhosphoPoint, PhosphoSite, phosphoELM; PMID 15187187, 15239952, 16286006, 16393692, 21233202, 1545828, 8248197, 9920881, 11585927]
- Nfatc2 (Nuclear factor of activated T-cells, cytoplasmic 2) acts on [this gene product] [ACSN, HINT, NetPath, Wang; PMID 11030334, 11402342, 15657420, 18078995, 18299389, 18172215, 9510247, 8397339]
- Prkaca (cAMP-dependent protein kinase catalytic subunit alpha) activates [this gene product] [HPRD, HPRD-phos, KEGG, PhosphoPoint, PhosphoSite, SIGNOR, iPTMnet, phosphoELM; PMID 1545828, 18452278, 20068231, 8248197, 9920881]
- Rps6ka5 (Ribosomal protein S6 kinase alpha-5) acts on [this gene product] [ACSN, HPRD, PhosphoSite, phosphoELM; PMID 15187187, 15239952, 16286006, 16393692, 21233202]
- Rps6ka6 acts on [this gene product] [ACSN, HPRD, PhosphoSite, phosphoELM; PMID 15187187, 15239952, 16286006, 16393692, 21233202]
- Ube2i (SUMO-conjugating enzyme UBC9) inhibits [this gene product] [BioGRID, HINT, SIGNOR; PMID 16236267, 16055710, 17709345, 16055711]
- Ncoa1 (Nuclear receptor coactivator 1) activates [this gene product] [HINT, HPRD, KEGG, Lit-BM-17; PMID 10847592, 18511550, 9642216]
- Rela (Transcription factor p65) activates [this gene product] [HINT, HPRD, SPIKE, Wang; PMID 10488148, 18172215, 16189514]
- Smad4 (SMAD family member 4) activates [this gene product] [CancerCellMap, NetPath, SignaLink3, Wang; PMID 9732876, 10942775, 23331499]
- Csnk2a2 (Casein kinase II subunit alpha') acts on [this gene product] [HPRD, PhosphoPoint, SPIKE; PMID 9685505, 16189514]
- Elavl1 (ELAV-like protein 1) activates [this gene product] [SPIKE; PMID 12963828, 18519672]
- Ephb2 (Ephrin type-B receptor 2) activates [this gene product] [HPRD, KEGG, PhosphoPoint; PMID 12972619, 7816602]
- Src (Proto-oncogene tyrosine-protein kinase Src) activates [this gene product] [KEGG, PhosphoSite; PMID 17160021, 22105363]
- Apex1 (DNA repair nuclease/redox regulator APEX1) activates [this gene product] [SPIKE; PMID 19180539]
- Cops5 (COP9 signalosome complex subunit 5) activates [this gene product] [SPIKE; PMID 19180539]
- Csde1 (Cold shock domain-containing protein E1) inhibits [this gene product] [SIGNOR; PMID 15314026]
- Csnk2a1 (Casein kinase II subunit alpha) acts on [this gene product] [HPRD, Lit-BM-17, PhosphoPoint; PMID 9685505]
- Egfr (Epidermal growth factor receptor) acts on [this gene product] [BioGRID, PhosphoPoint; PMID 31444232]
- Elk1 (ETS domain-containing protein Elk-1) activates [this gene product] [Cui2007, HPRD, Wang; PMID 7540136]
- Elk4 (ETS domain-containing protein Elk-4) activates [this gene product] [HPRD, Wang; PMID 7540136]
- Foxl2 (Forkhead box protein L2) activates [this gene product] [SPIKE; PMID 17360647]
- Foxm1 activates [this gene product] [SPIKE, Wang; PMID 16965535]
- Ikbkb acts on [this gene product] [PhosphoSite, iPTMnet; PMID 19285436]
- Map2k2 (Dual specificity mitogen-activated protein kinase kinase 2) acts on [this gene product] [PhosphoSite; PMID 12972619]
- Map3k7 (Mitogen-activated protein kinase kinase kinase 7) acts on [this gene product] [HPRD, PhosphoPoint; PMID 11397816]
- Mapk14 (Mitogen-activated protein kinase 14) activates [this gene product] [KEGG, KEGG-MEDICUS, SPIKE, Wang; PMID 18253836]
- Mapk7 (Mitogen-activated protein kinase 7) acts on [this gene product] [HPRD, PhosphoSite, Sparser, iPTMnet, phosphoELM; PMID 17018293]
- Mapk9 (Mitogen-activated protein kinase 9) activates (majority of sources) or inhibits [this gene product] [Cui2007, HPRD, KEGG-MEDICUS, NetworKIN, PhosphoSite, Wang, phosphoELM; PMID 17570479]
- Nfkb1 (Nuclear factor NF-kappa-B p105 subunit) activates [this gene product] [HPRD, Wang; PMID 9468519]
- Prkca activates [this gene product] [KEGG, NetworKIN; PMID 17570479]
- Usf2 (Upstream stimulatory factor 2) activates [this gene product] [HPRD, Wang; PMID 1589769]
- Signalling regulators without a cited paper, each activates [this gene product]: Adcyap1, Btk, Cd247, Cd3d, Cd3e, Cd3g, Cd4, Erbb2, Erbb3, Fgf1, Fgf10, Fgf11, Fgf12, Fgf13, Fgf14, Fgf15, Fgf16, Fgf17, Fgf18, Fgf2, Fgf20, Fgf21, Fgf22, Fgf23, Fgf3, Fgf4, Fgf5, Fgf6, Fgf7, Fgf8, Fgf9, Fgfr1, Fgfr2, Fgfr3, Fgfr4, H2-Ea, H2-Eb1, Hnrnpr, Il12a, Il12b, Il12rb1, Il12rb2, Ilk, Jak2, Lpar1, Lpar2, Lpar3, Nkd1, Rhoa, Sdc2, Srf, Stat5a, Stat5b, Tgfa, Tnfrsf11a, Tnfsf11, Tyk2 [Wang]; Akt1, Akt3 [KEGG-MEDICUS]; Creb1, Kcnip3, Map2k1 [Cui2007, Wang]; Mapk11, Mapk12, Mapk13 [KEGG-MEDICUS, Wang]; Mapk8 [Cui2007, HPRD, KEGG, KEGG-MEDICUS, PhosphoSite, Wang, phosphoELM]; Rps6kb1 [KEGG]
- Signalling regulators without a cited paper, each inhibits [this gene product]: Fcer1a, Fcer1g, Hoxa7, Irf9, Lyn, Ms4a2, Notch1, Ppp3ca, Ppp3cb, Ppp3r1, Syk, Vdr [Wang]; Itga1 [Cui2007, Wang]
- Signalling regulators without a cited paper, each acts on [this gene product]: Mapk15, Nlk, Rskr [HPRD, PhosphoSite, phosphoELM]; Ntrk3 [PhosphoPoint]
- [this gene product] ([this gene product]) represses transcription of [this gene product] [ExTRI, FANTOM4, PAZAR, TRRUST, DoRothEA confidence A; PMID 10050039, 10082538, 10319324, 10381381, 10891373, 11145955, 11389180, 11557580, 11701448, 11850800, 11950097, 12137955, 12506135, 12510024, 12658630, 1431315, 15123357, 16242410, 1668889, 16785536, 17182846, 1722028, 1822246, 18502516, 18557893, 18725523, 18757399, 1900040, 1903195, 1915270, 19196971, 1922053, 1944274, 19581295, 20682780, 2104799, 2110922, 2119495, 21655091, 21692876, 21914770, 21920361, 23562910, 24220339, 2498646, 2498806, 2511006, 2513130, 2850250, 3355549, 7857636, 7935406, 7942278, 8031467, 8114761, 8230424, 8348687, 8468462, 8589450, 8593588, 8681975, 8793851, 8810350, 8816505, 8846788, 8874187, 8890955, 8939609, 8970980, 9000503, 9019156, 9159206, 9368758, 9413158, 9452499, 9515031, 9813041, 9822695, 9858538]
- Srf (Serum response factor) induces transcription of [this gene product] [DoRothEA-A, ENCODE-proximal, ExTRI, FANTOM4, GEREDB, HTRI, HTRIdb, JASPAR, KEGG, KEGG-MEDICUS, NTNU.Curated, PAZAR, ReMap, TRRUST, DoRothEA confidence A; PMID 10319327, 10330504, 10369679, 10642500, 10742173, 10777594, 10961986, 11846562, 11862715, 12231642, 12242287, 12760745, 14693367, 1630900, 17182846, 17938209, 18557893, 1902475, 19173292, 19581295, 2104799, 2200737, 2493627, 2511007, 7588632, 7854423, 7910456, 8007980, 8164681, 8262053, 8413226, 8423791, 8764983, 8864058, 8986626, 9032300, 9111305, 9271374, 9315625, 9349499, 9545312, 9571041, 9690619, 9734357]
- Elk1 (ETS domain-containing protein Elk-1) induces transcription of [this gene product] [DoRothEA-reviews, ExTRI, FANTOM4, KEGG, NTNU.Curated, ReMap, RegNetwork, TRED, TRRUST, DoRothEA confidence A; PMID 11313879, 11557580, 11846562, 11850800, 12054430, 12231642, 15607527, 15746191, 16337472, 18374651, 18434015, 18557893, 19581295, 20682780, 20694674, 21655091, 21914770, 7890710, 7958835, 8007980, 8164681, 8548291, 8764983, 8846788, 8986626, 9111305, 9142901, 9315625, 9885561]
- Jun (Transcription factor Jun) induces transcription of [this gene product] [ARACNe-GTEx, DoRothEA-A, ExTRI, GEREDB, NTNU.Curated, PAZAR, RegNetwork, TRED, DoRothEA confidence A; PMID 10521486, 10858536, 11950097, 12231642, 12392213, 12760745, 1380150, 14561487, 14684847, 15467742, 1900040, 19255142, 1944274, 23562910, 2498806, 2511006, 2513130, 8597411, 8617996, 8934539, 9217081, 9571041, 9819441, 9867253]
- Creb1 (Cyclic AMP-responsive element-binding protein 1) induces transcription of [this gene product] [DoRothEA-A, ExTRI, FANTOM4, GEREDB, KEGG, NTNU.Curated, PAZAR, Pavlidis2021, RegNetwork, SIGNOR, TRED, TRRUST, DoRothEA confidence A; PMID 11739600, 12137955, 12231642, 12432566, 12760745, 12773552, 15607527, 16785536, 17668895, 18172855, 18180320, 1840296, 18502516, 20551291, 7494244, 7769693, 9118940, 9473689, 9571041]
- Tp53 (Cellular tumor antigen p53) represses transcription of [this gene product] [ExTRI, FANTOM4, GEREDB, KEGG, NTNU.Curated, RegNetwork, TRED, DoRothEA confidence A; PMID 10082525, 10214938, 10529369, 12173040, 1508692, 17174366, 1946467, 8604347, 8649776, 8668332]
- Elk4 (ETS domain-containing protein Elk-4) induces transcription of [this gene product] [ENCODE-proximal, ExTRI, FANTOM4, GEREDB, KEGG, NTNU.Curated, ReMap, RegNetwork, TRED, TRRUST, DoRothEA confidence A; PMID 11846562, 20637912, 23063436, 8764983, 8986626, 9111305, 9130707, 9734357]
- Gtf2i (General transcription factor II-I) induces transcription of [this gene product] [ExTRI, SIGNOR; PMID 10082538, 11313464, 11934902, 12082086, 16611241, 19097122, 9584171]
- Stat1 induces transcription of [this gene product] [DoRothEA-A, ExTRI, FANTOM4, HTRI, HTRIdb, KEGG, ORegAnno, PAZAR, RegNetwork, TFactS, TRED, DoRothEA confidence A; PMID 12600988, 17558387, 7507205, 7510676, 8770944, 8830676, 8874187]
- Yy1 (Transcriptional repressor protein YY1) represses transcription of [this gene product] [ExTRI, FANTOM4, GEREDB, NTNU.Curated, Pavlidis2021, DoRothEA confidence D; PMID 10082538, 1508214, 7494244, 7565750, 7769693, 8276234, 8423791]
- Esr1 (Estrogen receptor) induces transcription of [this gene product] [DoRothEA-A, ExTRI, HTRIdb, NTNU.Curated, PAZAR, RegNetwork, TRED, TRRUST, DoRothEA confidence A; PMID 10037443, 11726205, 18414489, 21813366, 8114761, 9528985]
- Nr3c1 (Glucocorticoid receptor) represses transcription of [this gene product] [ExTRI, GEREDB, NTNU.Curated; PMID 1314076, 16850320, 8036015, 8733011, 8890955, 9804760]
- Cebpb (CCAAT/enhancer-binding protein beta) induces transcription of [this gene product] [ExTRI, FANTOM4, NTNU.Curated, RegNetwork, TRED, DoRothEA confidence A; PMID 10531366, 12773552, 15860545, 18180320, 21292824]
- Atf1 (Cyclic AMP-dependent transcription factor ATF-1) induces transcription of [this gene product] [ExTRI, GEREDB, NTNU.Curated, RegNetwork, TRED, DoRothEA confidence D; PMID 15686494, 19581295, 7494244, 7769693]
- Crem (cAMP-responsive element modulator) represses transcription of [this gene product] [ExTRI, FANTOM4, IntAct, TRRUST, DoRothEA confidence A; PMID 15322221, 17056544, 17185632, 21757709]
- Egr1 (Early growth response protein 1) induces transcription of [this gene product] [ARACNe-GTEx, ExTRI, GOA, PAZAR, DoRothEA confidence D; PMID 22514307, 22903616, 8336701, 9813041]
- Elk3 (ETS domain-containing protein Elk-3) represses transcription of [this gene product] [DoRothEA-A, ExTRI, FANTOM4, HTRI, HTRIdb, NTNU.Curated, RegNetwork, TRED, DoRothEA confidence A; PMID 15548518, 15684718, 23063436, 7958835]
- Ets1 (Protein C-ets-1) induces transcription of [this gene product] [DoRothEA-A, KEGG, NTNU.Curated, PAZAR, RegNetwork, SIGNOR, TFactS, TRED, TRRD, DoRothEA confidence A; PMID 1722028, 8262053, 9349499]
- Nkx3-1 (Homeobox protein Nkx-3.1) represses transcription of [this gene product] [ExTRI, TRRUST, DoRothEA confidence D; PMID 12173040, 22179513, 9632751]
- Sp1 induces transcription of [this gene product] [DoRothEA-A, ExTRI, FANTOM4, HTRI, HTRIdb, TFactS, TRRD, TRRUST, DoRothEA confidence A; PMID 10082538, 17626239, 9528985]
- Ahr induces transcription of [this gene product] [DoRothEA-A, GEREDB, HTRI, HTRIdb, TRRUST, DoRothEA confidence A; PMID 10478842, 14973392]
- Cebpa (CCAAT/enhancer-binding protein alpha) induces transcription of [this gene product] [ExTRI, NTNU.Curated, PAZAR, DoRothEA confidence D; PMID 17254333, 8294101]
- Cebpg (CCAAT/enhancer-binding protein gamma) induces transcription of [this gene product] [ExTRI, NTNU.Curated; PMID 10531366, 15860545]
- Esr2 (Estrogen receptor beta) represses transcription of [this gene product] [GEREDB, RegNetwork, TRED, TRRUST, DoRothEA confidence A; PMID 10037443, 20155458]
- Fosb (Protein FosB) represses transcription of [this gene product] [ARACNe-GTEx, ExTRI, KEGG, NTNU.Curated, DoRothEA confidence D; PMID 1648531, 1900040]
- Hsf1 (Heat shock factor protein 1) induces transcription of [this gene product] [ExTRI, NTNU.Curated; PMID 11026560, 9341107]
- Mecom induces transcription of [this gene product] [GEREDB, NTNU.Curated; PMID 15156182, 7929053]
- Rb1 (Retinoblastoma-associated protein) represses transcription of [this gene product] [TRRUST; PMID 1909121, 7680889]
- Runx1 induces transcription of [this gene product] [ExTRI, NTNU.Curated, PAZAR, DoRothEA confidence D; PMID 10100620, 15156182]
- Stat5a (Signal transducer and activator of transcription 5A) induces transcription of [this gene product] [ExTRI, NTNU.Curated; PMID 10512880, 9885561]
- Aire (Autoimmune regulator) induces transcription of [this gene product] [ExTRI, NTNU.Curated; PMID 11026560]
- Arhgap35 (Rho GTPase-activating protein 35) induces transcription of [this gene product] [ExTRI, NTNU.Curated; PMID 10544264]
- Arnt (Aryl hydrocarbon receptor nuclear translocator) represses transcription of [this gene product] [SIGNOR, TRRUST, DoRothEA confidence D; PMID 21544813]
- Atf6 (Cyclic AMP-dependent transcription factor ATF-6 alpha) induces transcription of [this gene product] [ExTRI, NTNU.Curated; PMID 9271374]
- Brca1 (Breast cancer type 1 susceptibility protein homolog) induces transcription of [this gene product] [TRRUST; PMID 11313879]
- Dach1 (Dachshund homolog 1) represses transcription of [this gene product] [NTNU.Curated, TRRUST, DoRothEA confidence D; PMID 17182846]
- Egr4 (Early growth response protein 4) represses transcription of [this gene product] [ExTRI, GEREDB, NTNU.Curated; PMID 9396630]
- Hdac1 (Histone deacetylase 1) represses transcription of [this gene product] [KEGG, TRRUST; PMID 17056544]
- Hmgn1 (Non-histone chromosomal protein HMG-14) regulates transcription of [this gene product] [TRRUST; PMID 17938209]
- Hopx (Homeodomain-only protein) represses transcription of [this gene product] [ExTRI, GEREDB, NTNU.Curated, TRRUST; PMID 19173292]
- Hsf2 (Heat shock factor protein 2) induces transcription of [this gene product] [ExTRI, NTNU.Curated, TRRUST, DoRothEA confidence D; PMID 17915561]
- Id1 (DNA-binding protein inhibitor ID-1) represses transcription of [this gene product] [ExTRI, NTNU.Curated; PMID 10319327]
- Mef2c induces transcription of [this gene product] [NTNU.Curated; PMID 11846562]
- Mitf (Microphthalmia-associated transcription factor) induces transcription of [this gene product] [ExTRI, PAZAR, TRRUST, DoRothEA confidence A; PMID 14737107]
- Myod1 (Myoblast determination protein 1) represses transcription of [this gene product] [ExTRI, NTNU.Curated; PMID 8386804]
- Myog (Myogenin) represses transcription of [this gene product] [ExTRI, NTNU.Curated; PMID 7698311]
- Ncoa6 induces transcription of [this gene product] [TRRUST; PMID 19329434]
- Nf1 (Neurofibromin) induces transcription of [this gene product] [TRRUST; PMID 9562250]
- Nfatc3 induces transcription of [this gene product] [NTNU.Curated; PMID 22446101]
- Nfic (Nuclear factor 1 C-type) induces transcription of [this gene product] [ExTRI, NTNU.Curated, RegNetwork, TRED, DoRothEA confidence D; PMID 18374651]
- Nfyb (Nuclear transcription factor Y subunit beta) induces transcription of [this gene product] [TRRUST, DoRothEA confidence D; PMID 23595228]
- Nfyc (Nuclear transcription factor Y subunit gamma) induces transcription of [this gene product] [TRRUST, DoRothEA confidence D; PMID 23595228]
- Nr1h3 (Oxysterols receptor LXR-alpha) induces transcription of [this gene product] [NTNU.Curated; PMID 23657115]
- Phox2b (Paired mesoderm homeobox protein 2B) induces transcription of [this gene product] [ExTRI, NTNU.Curated; PMID 10395798]
- Pou1f1 (Pituitary-specific positive transcription factor 1) induces transcription of [this gene product] [ExTRI, NTNU.Curated; PMID 10319324]
- Prdm1 (PR domain zinc finger protein 1) represses transcription of [this gene product] [ExTRI, NTNU.Curated; PMID 18725523]
- Rbmx (RNA-binding motif protein, X chromosome) represses transcription of [this gene product] [TRRUST; PMID 16707624]
- Rela (Transcription factor p65) induces transcription of [this gene product] [ExTRI, NTNU.Curated; PMID 15155743]
- Rlf induces transcription of [this gene product] [ExTRI, NTNU.Curated; PMID 9362489]
- Smarca4 (SWI/SNF-related matrix-associated actin-dependent regulator of chromatin subfamily A member 4) represses transcription of [this gene product] [ENCODE-proximal, NTNU.Curated, TRRUST; PMID 10082538]
- Sox9 (Transcription factor SOX-9) represses transcription of [this gene product] [Pavlidis2021; PMID 26525672]
- Tbp (TATA-box-binding protein) induces transcription of [this gene product] [ExTRI, NTNU.Curated, TRRUST, DoRothEA confidence D; PMID 15767669]
- Tbpl1 (TATA box-binding protein-like 1) represses transcription of [this gene product] [ExTRI, NTNU.Curated; PMID 15767669]
- Tox3 (TOX high mobility group box family member 3) induces transcription of [this gene product] [ExTRI, NTNU.Curated; PMID 19196971]
- Twist1 (Twist-related protein 1) induces transcription of [this gene product] [IntAct, SIGNOR, TRRUST, DoRothEA confidence A; PMID 19051271]
- Twist2 induces transcription of [this gene product] [SIGNOR, TRRUST, DoRothEA confidence D; PMID 19051271]
- Yy2 (Transcription factor YY2) induces transcription of [this gene product] [GOA, SIGNOR; PMID 15087442]
- Zbtb7a (Zinc finger and BTB domain-containing protein 7A) represses transcription of [this gene product] [GEREDB, TRRUST, DoRothEA confidence D; PMID 17189472]
- Zscan26 (Zinc finger and SCAN domain-containing protein 26) represses transcription of [this gene product] [ExTRI, NTNU.Curated; PMID 1569959]
- Transcription factors without a cited paper, each regulates transcription of [this gene product]: Atf2 [IntAct, KEGG, RegNetwork, TRED, DoRothEA confidence A]; Ets2 [KEGG, RegNetwork, TRED, DoRothEA confidence A]; Fli1 [FANTOM4, RegNetwork, TRED, DoRothEA confidence A]; Foxl2, Foxm1 [TFe, DoRothEA confidence A]; Gata3 [KEGG, PAZAR, DoRothEA confidence D]; Spi1 [KEGG, PAZAR, DoRothEA confidence A]
- Phosphorylation at Tyr10 by Src [PhosphoSite]
- Phosphorylation at Tyr30 by Src [PhosphoSite]
- Phosphorylation at Ser32 by Mapk7 [PhosphoSite, Sparser; PMID 17018293]
- Phosphorylation at Thr232 by Mapk3 [HPRD, KEA, NCI-PID, PhosphoSite, SIGNOR, phosphoELM; PMID 7816602, 12972619]; Mapk1 [HPRD, KEA, NCI-PID, PhosphoNetworks, PhosphoSite, SIGNOR, phosphoELM; PMID 7816602, 12972619]; Mapk7 [HPRD, PhosphoSite, Sparser, phosphoELM; PMID 17018293]; Frk [PhosphoSite]
- Sumoylation at Lys265 by Uba2 [SIGNOR; PMID 16055711]; Sae1 [SIGNOR; PMID 16055711]; Ube2i [SIGNOR; PMID 16055711]
- Phosphorylation at Ser308 by Ikbkb [PhosphoSite]
- Phosphorylation at Thr325 by Mapk3 [BEL-Large-Corpus, HPRD, KEA, NCI-PID, PhosphoNetworks, PhosphoSite, SIGNOR, dbPTM, phosphoELM; PMID 12134156, 12972619, 16055710]; Mapk1 [HPRD, KEA, NCI-PID, PhosphoNetworks, PhosphoSite, SIGNOR, dbPTM, phosphoELM; PMID 12972619, 12134156, 16055710]; Map2k2 [KEA; PMID 12972619]
- Phosphorylation at Thr331 by Mapk3 [BEL-Large-Corpus, HPRD, KEA, NCI-PID, PhosphoNetworks, PhosphoSite, SIGNOR, dbPTM, phosphoELM; PMID 12134156, 12972619, 16055710]; Mapk1 [HPRD, KEA, NCI-PID, PhosphoNetworks, PhosphoSite, SIGNOR, dbPTM, phosphoELM; PMID 12972619, 12134156, 16055710]; Map2k2 [KEA; PMID 12972619]
- Phosphorylation at Ser362 by Rps6ka3 [HPRD, KEA, PhosphoNetworks, PhosphoSite, REACH, phosphoELM; PMID 1545828, 15719069, 17570479, 8248197, 9920881, 23936765]; Prkaca [HPRD, KEA, PhosphoSite, SIGNOR, phosphoELM; PMID 1545828, 18452278, 20068231, 8248197, 9920881]; Rps6ka1 [HPRD, KEA, PhosphoSite, SIGNOR, phosphoELM; PMID 1545828, 18452278, 20068231, 8248197, 9920881]; Rps6ka2 [HPRD, KEA, PhosphoSite, phosphoELM; PMID 1545828, 8248197, 9920881, 11585927]; Mapk1 [SIGNOR, dbPTM; PMID 16055710, 7588633]; Rps6ka4 [HPRD, PhosphoSite, SIGNOR, phosphoELM; PMID 22187936, 8248197]; Mapk3 [SIGNOR; PMID 16055710]; Rps6ka1 [SIGNOR; PMID 8248197]; Rps6ka5 [HPRD, PhosphoSite, phosphoELM]; Rps6ka6 [HPRD, PhosphoSite, phosphoELM]; Rskr [HPRD, PhosphoSite, phosphoELM]
- Phosphorylation at Ser374 by Mapk3 [HPRD, KEA, NCI-PID, PhosphoNetworks, PhosphoSite, SIGNOR, dbPTM, phosphoELM; PMID 18452278, 20068231, 8248197, 12134156, 12972619, 7588633]; Mapk1 [HPRD, KEA, NCI-PID, PhosphoNetworks, PhosphoSite, SIGNOR, dbPTM, phosphoELM; PMID 18452278, 20068231, 8248197, 12134156, 12972619, 7588633]; Rps6ka4 [SIGNOR; PMID 16055710]; Rps6ka1 [SIGNOR; PMID 16055710]; Rps6ka3 [KEA; PMID 12134156]; Mapk9 [HPRD, KEA, PhosphoSite, phosphoELM; PMID 17570479]; Mapk7 [HPRD, PhosphoSite, phosphoELM]; Nlk [HPRD, PhosphoSite, phosphoELM]; Mapk6 [HPRD, PhosphoSite, phosphoELM]; Mapk4 [HPRD, PhosphoSite, phosphoELM]; Mapk15 [HPRD, PhosphoSite, phosphoELM]; Mapk8 [HPRD, PhosphoSite, phosphoELM]
- Binding partners, no direction known: Atf2 [HINT, HPRD, HuRI, IntAct, Lit-BM-17, SPIKE; PMID 1827203, 18641343, 20102225, 20195357, 33961781, 16511568, 1828107, 23661758, 32296183, 25609649, 26186194]; Atf4 [DIP, HINT, IntAct, Lit-BM-17, SPIKE; PMID 1827203, 20102225, 23661758, 25241761, 16189514]; Atf7 [HINT, HPRD, IntAct; PMID 20102225, 33961781, 15867431]; Azi2 [KEGG]; Batf [HPRD, SPIKE; PMID 8570175, 16189514]; Bcl3 [HPRD, Lit-BM-17; PMID 10497212]; C7 [KEGG]; Calcr [KEGG]; Ccl11 [KEGG]; Ccl17 [KEGG]; Ccl7 [KEGG]; Cd274 [KEGG]; Cebpg [HPRD, SPIKE; PMID 7665092, 16189514]; Cers1 [KEGG]; Clgn [KEGG]; Creb3 [KEGG]; Creb5 [HINT, HuRI; PMID 33961781]; Crebbp [BioGRID, HINT, Lit-BM-17; PMID 10487758, 11782371, 16055710]; Ctso [KEGG]; Cxcl10 [KEGG]; Ddit3 [HINT, HPRD, IntAct, Lit-BM-17, SPIKE; PMID 10523647, 20102225, 29997244, 31467278, 37398436, 23661758, 32814053, 16189514]; Ddit3 [HINT, HPRD, IntAct, Lit-BM-17, SPIKE; PMID 10523647, 20102225, 29997244, 31467278, 37398436, 23661758, 32814053, 16189514]; Defb3 [KEGG]; Defb5 [KEGG]; Defb8 [KEGG]; Ep300 [BioGRID, HINT; PMID 19064921, 15286281, 21937452, 24069158]; Ercc8 [KEGG]; Ets2 [Cui2007, Wang]; [this gene product] [HINT, HPRD, Lit-BM-17, NetPath; PMID 7816143, 9642216, 9681824, 23661758, 25609649, 11134330, 18048365]; Gm28047 [HINT, HPRD, IntAct; PMID 20102225, 33961781, 15867431]
- Binding partners, no direction known: Gtf2f2 [HPRD, SPIKE; PMID 8628277, 16189514]; Hrk [KEGG]; Il12rb1 [KEGG]; Itgb3 [KEGG]; Junb [HINT, HPRD, IntAct, Lit-BM-17, NetPath, SPIKE; PMID 16511568, 20102225, 20195357, 24029232, 26496610, 33961781, 10764760, 1406655, 15867431, 20211142, 23661758, 25609649, 26186194, 18048365, 16189514]; Jund [CancerCellMap, Cui2007, HINT, HPRD, IntAct, Lit-BM-17, NetPath, SPIKE, Wang; PMID 12193410, 20102225, 20195357, 24029232, 26496610, 33961781, 15867431, 11431474, 25609649, 26186194]; Kdm2a [SPIKE; PMID 20936779]; Lcn2 [KEGG]; Maf [BioGRID, HPRD, Lit-BM-17; PMID 21163924, 8108109, 23661758]; Mapk4 [KEGG]; Mif [KEGG]; Mitf [HPRD, SPIKE; PMID 9918847, 16189514]; Muc5b [KEGG]; Ncor2 [HINT, HPRD, Lit-BM-17; PMID 10777532, 20195357]; Nfatc3 [HPRD, Wang; PMID 9121455]; Osgepl1 [KEGG]; Pin1 [HINT, HuRI; PMID 16123044]; Pin1rt1 [HINT, HuRI; PMID 16123044]; Rb1 [HPRD, SPIKE; PMID 8475068, 16189514]; Runx1 [HINT, HPRD; PMID 11274169, 11641401]; Runx2 [HINT, HPRD, KEGG, Lit-BM-17; PMID 11274169, 11641401]; S100a14 [KEGG]; S100a8 [KEGG]; S100a9 [KEGG]; Scyl1 [KEGG]; Sele [KEGG]; Slc31a1 [KEGG]; Smad3 [HPRD, Lit-BM-17, NetPath, SPIKE, Wang; PMID 9732876, 21829441]; Smarcd1 [HPRD, SPIKE; PMID 11053448, 16189514]; Smc3 [KEGG]
- Binding partners, no direction known: Stat1 [HPRD, InnateDB, Lit-BM-17; PMID 12788789, 25241761]; Sumo1 [HINT, HPRD; PMID 16055710, 16236267]; Tbp [DIP, HINT, HPRD, SPIKE; PMID 7685215, 8065335, 16713569]; Tbx21 [KEGG]; Tsc22d3 [HPRD, SPIKE; PMID 11397794, 16189514]; Uggt1 [KEGG]

Target: Fos
Identifier: P01101
Protein name: Protein c-Fos